# Cytoskeleton organisation > actin and tubulin folding > Prefoldin co-chaperone complex > component PFD1

Organism: Chenopodium quinoa
Source: MapMan bin assignment (PLAZA 5.0)

Genes assigned to this bin (2):
- LOC110683766 (prefoldin subunit 1-like)
- LOC110710189 (prefoldin subunit 1-like)

Identifier: 20.3.2.1
Parent bin: Cytoskeleton organisation > actin and tubulin folding > Prefoldin co-chaperone complex
